Organism: Mus musculus
Source: Rat Genome Database disease ontology annotations
Evidence codes: ISO sequence orthology

Genes annotated directly (22):
- Foxred1 (FAD-dependent oxidoreductase domain containing 1): ISO from ClinVar PMID:22200994
- Ndufa10 (NADH:ubiquinone oxidoreductase subunit A10): ISO from ClinVar PMID:25741868
- Ndufa11 (NADH:ubiquinone oxidoreductase subunit A11): ISO from ClinVar PMID:25741868
- Ndufaf1 (NADH:ubiquinone oxidoreductase complex assembly factor 1): ISO from ClinVar PMID:25741868
- Ndufaf2 (NADH:ubiquinone oxidoreductase complex assembly factor 2): ISO from ClinVar PMID:16200211
- Ndufaf3 (NADH:ubiquinone oxidoreductase complex assembly factor 3): ISO from ClinVar PMID:25741868
- Ndufaf4 (NADH:ubiquinone oxidoreductase complex assembly factor 4): ISO from ClinVar PMID:25741868
- Ndufaf5 (NADH:ubiquinone oxidoreductase complex assembly factor 5): ISO from ClinVar PMID:25741868
- Ndufaf6 (NADH:ubiquinone oxidoreductase complex assembly factor 6): ISO from ClinVar
- Ndufb11 (NADH:ubiquinone oxidoreductase subunit B11): ISO from ClinVar PMID:25741868
- Ndufs1 (NADH:ubiquinone oxidoreductase core subunit S1): ISO from ClinVar PMID:11349233
- Ndufs2 (NADH:ubiquinone oxidoreductase core subunit S2): ISO from ClinVar PMID:17576681
- Ndufs3 (NADH:ubiquinone oxidoreductase core subunit S3): ISO from ClinVar PMID:17576681
- Ndufs4 (NADH:ubiquinone oxidoreductase core subunit S4): ISO from OMIM; ISO from ClinVar PMID:10944442
- Ndufs6 (NADH:ubiquinone oxidoreductase core subunit S6): ISO from ClinVar PMID:28492532
- Ndufs7 (NADH:ubiquinone oxidoreductase core subunit S7): ISO from ClinVar PMID:28492532
- Ndufs8 (NADH:ubiquinone oxidoreductase core subunit S8): ISO from ClinVar PMID:25741868
- Ndufv1 (NADH:ubiquinone oxidoreductase core subunit V1): ISO from ClinVar PMID:19073330
- Ndufv2 (NADH:ubiquinone oxidoreductase core subunit V2): ISO from ClinVar PMID:25741868
- Nubpl (nucleotide binding protein-like): ISO from ClinVar PMID:25741868
- Slc25a10 (solute carrier family 25 (mitochondrial carrier, dicarboxylate transporter), member 10): ISO from ClinVar PMID:25741868
- Timmdc1 (translocase of inner mitochondrial membrane domain containing 1): ISO from ClinVar PMID:25741868

Disease: nuclear type mitochondrial complex I deficiency 1
A nuclear type mitochondrial complex I deficiency that has material basis in homozygous or compound heterozygous mutation in the NDUFS4 gene on chromosome 5q11.2.
Identifier: DOID:0112074
Synonyms: MC1DN1
Parent terms: is a autosomal recessive disease; is a nuclear type mitochondrial complex I deficiency
